# mTOR signaling pathway - Austrofundulus limnaeus (annual killifish)
KEGG pathway alim04150
Organism: Austrofundulus limnaeus (annual killifish) (Eukaryotes > Animals > Fishes > other Teleostei)
Derived from the reference map by orthology, which does not show that the pathway is active here.
Class: Environmental Information Processing > Signal transduction

The mammalian (mechanistic) target of rapamycin (mTOR) is a highly conserved serine/threonine protein kinase, which exists in two complexes termed mTOR complex 1 (mTORC1) and 2 (mTORC2). mTORC1 contains mTOR, Raptor, PRAS40, Deptor, mLST8, Tel2 and Tti1. mTORC1 is activated by the presence of growth factors, amino acids, energy status, stress and oxygen levels to regulate several biological processes, including lipid metabolism, autophagy, protein synthesis and ribosome biogenesis. On the other hand, mTORC2, which consists of mTOR, mSin1, Rictor, Protor, Deptor, mLST8, Tel2 and Tti1, responds to growth factors and controls cytoskeletal organization, metabolism and survival.

## Interactions and regulation (reference wiring, genes placed by orthology)
- Key: -> activation, -| inhibition, => induced expression, =| repressed expression, --- binding, -+- dissociation, ..> indirect effect, -/- lost interaction, ... state change.
- L-Leucine -| sesn2
- sesn2 -| mios group (mios, seh1l, wdr24, wdr59, sec13)
- mios group -| depdc5/nprl2/nprl3
- depdc5/nprl2/nprl3 -| rraga
- rraga --- rragca
- L-Arginine -| castor1
- castor1 -| mios group
- castor1 --- castor2
- slc7a5/106524167 [SLC7A5] --- slc3a2a/slc3a2b/106515409 [SLC3A2]
- AMP -> prkaa1/prkaa2
- prkaa1/prkaa2 -> the complex of tsc1b/tsc1a/tsc2 + tbc1d7 (phosphorylation)
- prkaa1/prkaa2 -| mtor (phosphorylation)
- the complex of tsc1b/tsc1a/tsc2 + tbc1d7 -| rheb/106516909 [RHEB]
- rheb/106516909 [RHEB] -> mtor
- mtor --- mlst8; telo2; 106526906 [RAPTOR]; tti1
- mtor -> clip1a/clip1b; lpin1 group (lpin1, lpin2, lpin1a, zgc:123305); rps6kb1b/106524356 [RPS6KB]/106537330 [RPS6KB] (phosphorylation)
- mtor -| ulk1b/ulk1a/ulk2; eif4ebp1/106513527 [EIF4EBP1] (phosphorylation)
- telo2 --- tti1
- eif4ebp1/106513527 [EIF4EBP1] -| eif4eb group (eif4eb, eif4e1c, eif4e2, 106513239 [EIF4E])
- rps6kb1b/106524356 [RPS6KB]/106537330 [RPS6KB] -> eif4ba; rps6 (phosphorylation)
- the complex of stk11 + strada/stradb -> prkaa1/prkaa2 (phosphorylation)
- slc38a9 -> lamtor1 group (lamtor1, lamtor2, lamtor3, lamtor4, lamtor5)
- lamtor1 group -> the complex of rraga + rragca
- the complex of rraga + rragca -> mtor
- atp6v1ab group (atp6v1ab, atp6v1c1b, atp6v1c2, atp6v1c1, atp6v1d, atp6v1g1, atp6v1h, 106526133 [ATPeV1A], 106511839 [ATPeV1F]) -> lamtor1 group
- fnip1 --- flcn
- the complex of flcn + fnip1 -> the complex of rraga + rragca
- skp2 -| rraga (ubiquitination)
- rnf152 -| rraga (ubiquitination)
- wnt1 group (wnt1, wnt2ba, wnt2b, wnt2, wnt3, wnt3a, wnt4, wnt4b, wnt5b, wnt5a, wnt6b, wnt7ba, wnt7bb, wnt8b, wnt9a, wnt9b, wnt10a, wnt10b, wnt11, 106526881 [WNT7], 106532337 [WNT7], 106528879 [WNT8], 106528881 [WNT8], 106511763 [WNT16], 106535249 [WNT16]) -> the complex of fzd1 group (fzd1, fzd2, fzd3a, fzd4, fzd8a, fzd5, fzd6, fzd10, fzd9b, 106519701 [FZD1_7], 106531850 [FZD1_7], 106523685 [FZD3], 106525940 [FZD5_8]) + 106536769 [LRP5_6]
- the complex of fzd1 group + 106536769 [LRP5_6] -> dvl1a
- dvl1a -| 106535279 [GSK3B]
- 106535279 [GSK3B] -> the complex of tsc1b/tsc1a/tsc2 + tbc1d7 (phosphorylation)
- 106512019 [TNF] -> tnfrsf1a
- tnfrsf1a -> ikbkb
- ikbkb -| the complex of tsc1b/tsc1a/tsc2 + tbc1d7 (phosphorylation)
- fzd1 group --- 106536769 [LRP5_6]
- ddit4/106536535 [DDIT4] -> the complex of tsc1b/tsc1a/tsc2 + tbc1d7
- deptor -| mtor
- ptena/ptenb -| Phosphatidylinositol-3,4,5-trisphosphate (phosphorylation)
- Phosphatidylinositol-3,4,5-trisphosphate -> pdpk1b
- pdpk1b -> akt1/akt2/akt3a (phosphorylation)
- akt1/akt2/akt3a -> chuk/106533626 [IKBKA]
- akt1/akt2/akt3a -| the complex of tsc1b/tsc1a/tsc2 + tbc1d7 (phosphorylation)
- chuk/106533626 [IKBKA] -> mtor (phosphorylation)
- mtor --- rictor
- mtor -> 106524061 [RHOA]; prkcab group (prkcab, prkcb, prkcg, 106516520 [PRKCB], 106519663 [PRKCB]); sgk2b/sgk1/si:ch211-195b13.1 (phosphorylation)
- rictor --- mapkap1
- igf1 group (igf1, insb, 106529338 [IGF1], 106525530 [INS], 106536859 [INS]) -> igf1ra group (igf1ra, igf1r, insra, 106511880 [INSR])
- igf1ra group -> grb2b
- grb2b -> sos2/sos1
- sos2/sos1 -> hras/kras/zgc:55558
- hras/kras/zgc:55558 -> braf/raf1a
- braf/raf1a -> map2k1/map2k2a (phosphorylation)
- map2k1/map2k2a -> mapk3/106530982 [ERK]/106537032 [ERK] (phosphorylation)
- mapk3/106530982 [ERK]/106537032 [ERK] -> rps6ka2 group (rps6ka2, rps6kal, rps6ka3b, 106533968 [RPS6KA]) (phosphorylation)
- mapk3/106530982 [ERK]/106537032 [ERK] -| the complex of tsc1b/tsc1a/tsc2 + tbc1d7 (phosphorylation)
- rps6ka2 group -| the complex of tsc1b/tsc1a/tsc2 + tbc1d7 (phosphorylation)
- pik3cb group (pik3cb, pik3cd, pik3r1, pik3r3, 106529535 [PIK3CA_B_D], 106530180 [PIK3CA_B_D], zgc:158659, 106519248 [PIK3R1_2_3], 106528646 [PIK3R1_2_3], 106534038 [PIK3R1_2_3]) -> Phosphatidylinositol-3,4,5-trisphosphate
- pik3cb group -> mtor (phosphorylation)

## Genes
- wnt2ba (106517635): protein Wnt-2b-A-like [K00182]
- wnt2b (106524393): protein Wnt-2b [K00182]
- wnt2 (106530895): protein Wnt-2-like [K00182]
- wnt3 (106521945): proto-oncogene Wnt-3-like [K00312]
- wnt3a (106533325): protein Wnt-3a [K00312]
- wnt4 (106528517): protein Wnt-4 [K00408]
- wnt4b (106529149): protein Wnt-4-like [K00408]
- wnt5b (106521788): protein Wnt-5b [K00444]
- wnt5a (106523963): protein Wnt-5a-like [K00444]
- wnt6b (106523158): protein Wnt-6 [K00445]
- wnt7ba (106521820): protein Wnt-7b isoform X1 [K00572]
- 106526881: protein Wnt-7a-like [K00572]
- wnt7bb (106528191): protein Wnt-7b isoform X1 [K00572]
- 106532337: protein Wnt-7a [K00572]
- wnt8b (106515365): protein Wnt-8b [K00714]
- 106528879: protein Wnt-8a-like isoform X1 [K00714]
- 106528881: protein Wnt-8-like [K00714]
- pik3cb (106522145): phosphatidylinositol 4,5-bisphosphate 3-kinase catalytic subunit beta isoform [K00922; EC 2.7.1.153]
- pik3cd (106522664): phosphatidylinositol 4,5-bisphosphate 3-kinase catalytic subunit delta isoform [K00922; EC 2.7.1.153]
- 106529535: phosphatidylinositol 4,5-bisphosphate 3-kinase catalytic subunit alpha isoform-like [K00922; EC 2.7.1.153]
- 106530180: phosphatidylinositol 4,5-bisphosphate 3-kinase catalytic subunit alpha isoform [K00922; EC 2.7.1.153]
- zgc:158659 (106531899): phosphatidylinositol 4,5-bisphosphate 3-kinase catalytic subunit alpha isoform-like [K00922; EC 2.7.1.153]
- wnt9a (106533315): protein Wnt-9a [K01064]
- wnt9b (106537331): protein Wnt-9b-like [K01064]
- ptena (106513467): phosphatidylinositol 3,4,5-trisphosphate 3-phosphatase and dual-specificity protein phosphatase PTEN isoform X1 [K01110; EC 3.1.3.16, 3.1.3.48, 3.1.3.67]
- ptenb (106528198): phosphatidylinositol 3,4,5-trisphosphate 3-phosphatase and dual-specificity protein phosphatase PTEN [K01110; EC 3.1.3.16, 3.1.3.48, 3.1.3.67]
- wnt10a (106523159): protein Wnt-10a [K01357]
- wnt10b (106524799): protein Wnt-10b-like [K01357]
- wnt11 (106517206): protein Wnt-11 [K01384]
- 106511763: protein Wnt-16-like [K01558]
- 106535249: protein Wnt-16-like [K01558]
- atp6v1h (106524526): V-type proton ATPase subunit H [K02144]
- atp6v1ab (106513412): V-type proton ATPase catalytic subunit A [K02145; EC 7.1.2.2]
- 106526133: V-type proton ATPase catalytic subunit A [K02145; EC 7.1.2.2]
- atp6v1c1b (106515798): V-type H+-transporting ATPase subunit C [K02148]
- atp6v1c2 (106518195): V-type H+-transporting ATPase subunit C [K02148]
- atp6v1c1 (106528375): V-type H+-transporting ATPase subunit C [K02148]
- atp6v1d (106522463): V-type H+-transporting ATPase subunit D [K02149]
- 106511839: V-type proton ATPase subunit F [K02151]
- atp6v1g1 (106512071): V-type H+-transporting ATPase subunit G [K02152]
- fzd2 (106528176): frizzled-2 [K02235]
- 106523685: frizzled-3-like isoform X1 [K02329]
- fzd3a (106528906): frizzled-3 [K02329]
- dvl1a (106519324): segment polarity protein dishevelled homolog DVL-1 isoform X1 [K02353]
- fzd4 (106521484): frizzled-4 [K02354]
- fzd8a (106521115): frizzled-8 [K02375]
- 106525940: frizzled-8-like [K02375]
- fzd5 (106537279): frizzled-5-like [K02375]
- fzd6 (106523912): frizzled-6 [K02376]
- fzd1 (106519008): frizzled-1-like [K02432]
- 106519701: frizzled-7-A-like [K02432]
- 106531850: frizzled-7-A-like [K02432]
- 106519248: phosphatidylinositol 3-kinase regulatory subunit gamma-like [K02649]
- 106528646: phosphatidylinositol 3-kinase regulatory subunit gamma-like [K02649]
- pik3r1 (106530763): phosphatidylinositol 3-kinase regulatory subunit alpha isoform X1 [K02649]
- 106534038: phosphatidylinositol 3-kinase regulatory subunit alpha-like [K02649]
- pik3r3 (106534757): phosphatidylinositol 3-kinase regulatory subunit gamma [K02649]
- prkcab (106518739): protein kinase C alpha type [K02677; EC 2.7.11.13]
- prkcb (106534248): protein kinase C beta type isoform X1 [K02677; EC 2.7.11.13]
- hras (106515650): GTPase HRas [K02833]
- fzd10 (106516680): frizzled-10 [K02842]
- fzd9b (106524373): frizzled-9 [K02842]
- rps6 (106517166): small subunit ribosomal protein S6e [K02991]
- 106536769: low-density lipoprotein receptor-related protein 5-like [K03068]
- 106535279: glycogen synthase kinase-3 beta [K03083; EC 2.7.11.26]
- sos2 (106528413): son of sevenless homolog 2 [K03099]
- sos1 (106536500): son of sevenless homolog 1-like [K03099]
- 106512019: tumor necrosis factor-like [K03156]
- tnfrsf1a (106529152): tumor necrosis factor receptor superfamily member 1A [K03158]
- wnt1 (106524809): proto-oncogene Wnt-1 [K03209]
- eif4ba (106518361): eukaryotic translation initiation factor 4B [K03258]
- 106513239: eukaryotic translation initiation factor 4E-1A-like [K03259]
- eif4eb (106521254): eukaryotic translation initiation factor 4E-1A [K03259]
- eif4e1c (106531330): eukaryotic translation initiation factor 4E-like [K03259]
- eif4e2 (106537168): eukaryotic translation initiation factor 4E type 2 isoform X1 [K03259]
- skp2 (106531672): S-phase kinase-associated protein 2 [K03875]
- grb2b (106523871): growth factor receptor-bound protein 2 [K04364]
- braf (106527181): serine/threonine-protein kinase B-raf [K04365; EC 2.7.11.1]
- raf1a (106519055): RAF proto-oncogene serine/threonine-protein kinase isoform X1 [K04366; EC 2.7.11.1]
- map2k1 (106521211): dual specificity mitogen-activated protein kinase kinase 1 [K04368; EC 2.7.12.2]
- map2k2a (106515024): dual specificity mitogen-activated protein kinase kinase 2 [K04369; EC 2.7.12.2]
- lamtor3 (106519992): ragulator complex protein LAMTOR3 [K04370]
- mapk3 (106516482): mitogen-activated protein kinase 1-like [K04371; EC 2.7.11.24]
- 106530982: mitogen-activated protein kinase 1 [K04371; EC 2.7.11.24]
- 106537032: mitogen-activated protein kinase 1-like [K04371; EC 2.7.11.24]
- rps6ka2 (106513171): ribosomal protein S6 kinase alpha-2 [K04373; EC 2.7.11.1]
- rps6kal (106527242): ribosomal protein S6 kinase alpha-6 [K04373; EC 2.7.11.1]
- rps6ka3b (106531839): ribosomal protein S6 kinase alpha-3 isoform X1 [K04373; EC 2.7.11.1]
- 106533968: ribosomal protein S6 kinase 2 alpha isoform X1 [K04373; EC 2.7.11.1]
- akt1 (106519981): RAC-alpha serine/threonine-protein kinase [K04456; EC 2.7.11.1]
- akt2 (106525629): RAC-beta serine/threonine-protein kinase [K04456; EC 2.7.11.1]
- akt3a (106535280): RAC-gamma serine/threonine-protein kinase [K04456; EC 2.7.11.1]
- chuk (106521989): inhibitor of nuclear factor kappa-B kinase subunit alpha [K04467; EC 2.7.11.10]
- 106533626: inhibitor of nuclear factor kappa-B kinase subunit alpha-like [K04467; EC 2.7.11.10]
- 106524061: rho-related GTP-binding protein RhoC-like [K04513]
- 106525530: insulin-like [K04526]
- insb (106529800): insulin-like [K04526]
- 106536859: insulin-like [K04526]
- 106511880: insulin receptor-like [K04527; EC 2.7.10.1]
- insra (106516858): insulin receptor [K04527; EC 2.7.10.1]
- rps6kb1b (106520615): ribosomal protein S6 kinase beta-1 [K04688; EC 2.7.11.1]
- 106524356: ribosomal protein S6 kinase beta-2-like [K04688; EC 2.7.11.1]
- 106537330: LOW QUALITY PROTEIN: ribosomal protein S6 kinase beta-1-like [K04688; EC 2.7.11.1]
- igf1ra (106514315): insulin-like growth factor 1 receptor [K05087; EC 2.7.10.1]
- igf1r (106531111): insulin-like growth factor 1 receptor [K05087; EC 2.7.10.1]
- 106529338: insulin-like growth factor I [K05459]
- igf1 (106530265): insulin-like growth factor I [K05459]
- pdpk1b (106517371): 3-phosphoinositide-dependent protein kinase 1 isoform X1 [K06276; EC 2.7.11.1]
- 106515409: 4F2 cell-surface antigen heavy chain-like [K06519]
- slc3a2a (106517950): 4F2 cell-surface antigen heavy chain [K06519]
- slc3a2b (106534852): 4F2 cell-surface antigen heavy chain-like [K06519]
- prkaa1 (106516315): 5'-AMP-activated protein kinase catalytic subunit alpha-1 [K07198; EC 2.7.11.31]
- prkaa2 (106530689): 5'-AMP-activated protein kinase catalytic subunit alpha-2 isoform X1 [K07198; EC 2.7.11.31]
- mtor (106518905): serine/threonine-protein kinase mTOR isoform X1 [K07203; EC 2.7.11.1]
- 106526906: regulatory associated protein of mTOR [K07204]
- 106513527: eukaryotic translation initiation factor 4E-binding protein 2-like [K07205]
- eif4ebp1 (106521658): eukaryotic translation initiation factor 4E-binding protein 1 [K07205]
- tsc1b (106513555): tuberous sclerosis 1 [K07206]
- tsc1a (106527806): tuberous sclerosis 1 [K07206]
- tsc2 (106532497): tuberous sclerosis 2 [K07207]
- 106516909: GTP-binding protein Rheb [K07208]
- rheb (106534054): LOW QUALITY PROTEIN: GTP-binding protein Rheb isoform X1 [K07208]
- ikbkb (106536414): inhibitor of nuclear factor kappa-B kinase subunit beta [K07209; EC 2.7.11.10]
- stk11 (106526658): serine/threonine-protein kinase STK11 [K07298; EC 2.7.11.1]
- kras (106515615): GTPase KRas isoform X1 [K07827]
- zgc:55558 (106528169): GTPase HRas-like [K07827]
- mlst8 (106525155): target of rapamycin complex subunit LST8 [K08266]
- rictor (106516712): rapamycin-insensitive companion of mTOR [K08267]
- ulk2 (106528320): serine/threonine-protein kinase ULK2-like [K08269; EC 2.7.11.1]
- ddit4 (106516571): DNA-damage-inducible transcript 4 [K08270]
- 106536535: DNA-damage-inducible transcript 4 [K08270]
- strada (106534685): STE20-related kinase adapter protein alpha isoform X1 [K08271]
- flcn (106520527): folliculin [K09594]
- clip1a (106523786): CAP-Gly domain-containing linker protein 1 [K10421]
- clip1b (106528367): CAP-Gly domain-containing linker protein 1-like [K10421]
- telo2 (106517389): telomere length regulation protein TEL2 homolog [K11137]
- sgk2b (106522582): serine/threonine-protein kinase Sgk1-like [K13302; EC 2.7.11.1]
- sgk1 (106524886): serine/threonine-protein kinase Sgk1 [K13302; EC 2.7.11.1]
- si:ch211-195b13.1 (106529406): serine/threonine-protein kinase Sgk1-like [K13302; EC 2.7.11.1]
- slc7a5 (106520242): large neutral amino acids transporter small subunit 1 [K13780]
- 106524167: large neutral amino acids transporter small subunit 1-like isoform X1 [K13780]
- sec13 (106525033): protein SEC13 homolog [K14004]
- seh1l (106519264): nucleoporin SEH1 isoform X1 [K14299]
- slc38a9 (106513793): sodium-coupled neutral amino acid transporter 9 [K14995]
- rnf152 (106522297): E3 ubiquitin-protein ligase RNF152 isoform X1 [K15705; EC 2.3.2.27]
- zgc:123305 (106518372): phosphatidate phosphatase LPIN2-like [K15728; EC 3.1.3.4]
- lpin1 (106520053): phosphatidate phosphatase LPIN1 isoform X1 [K15728; EC 3.1.3.4]
- lpin2 (106520957): phosphatidate phosphatase LPIN2 isoform X1 [K15728; EC 3.1.3.4]
- lpin2 (106524519): phosphatidate phosphatase LPIN2-like isoform X1 [K15728; EC 3.1.3.4]
- lpin1a (106529568): phosphatidate phosphatase LPIN1-like [K15728; EC 3.1.3.4]
- rraga (106516409): Ras-related GTP-binding protein A/B [K16185]
- rragca (106523049): Ras-related GTP-binding protein C/D [K16186]
- lamtor5 (106525627): ragulator complex protein LAMTOR5 [K16344]
- stradb (106519148): STE20-related kinase adapter protein beta-like isoform X1 [K17532]
- 106516520: protein kinase C beta type-like [K19662; EC 2.7.11.13]
- 106519663: protein kinase C beta type isoform X1 [K19662; EC 2.7.11.13]
- prkcg (106520517): protein kinase C alpha type-like [K19663; EC 2.7.11.13]
- sesn2 (106515752): sestrin 2 [K20394]
- tbc1d7 (106532265): TBC1 domain family member 7 [K20396]
- lamtor1 (106535235): ragulator complex protein LAMTOR1 [K20397]
- lamtor2 (106528036): ragulator complex protein LAMTOR2 [K20398]
- lamtor4 (106536338): ragulator complex protein LAMTOR4 [K20399]
- fnip1 (106530540): folliculin-interacting protein 1 [K20400]
- deptor (106527899): DEP domain-containing mTOR-interacting protein [K20402]
- tti1 (106522388): TELO2-interacting protein 1 homolog [K20403]
- depdc5 (106517944): SEA/GATOR complex protein SEA1/DEPDC5 [K20404]
- nprl2 (106516194): nitrogen permease regulator 2 [K20405]
- nprl3 (106528847): nitrogen permease regulator 3 [K20406]
- mios (106523097): SEA/GATOR complex protein SEA4/MIOS [K20407]
- wdr24 (106517373): SEA/GATOR complex protein SEA2/WDR24 [K20408]
- wdr59 (106534098): SEA/GATOR complex protein SEA3/WDR59 [K20409]
- mapkap1 (106522214): target of rapamycin complex 2 subunit MAPKAP1/AVO1 [K20410]
- ulk1b (106513539): serine/threonine-protein kinase ULK1 [K21357; EC 2.7.11.1]
- ulk1a (106528300): serine/threonine-protein kinase ULK1-like isoform X1 [K21357; EC 2.7.11.1]
- castor1 (106519447): cytosolic arginine sensor for mTORC1 subunit 1 [K23080]
- castor2 (106514645): cytosolic arginine sensor for mTORC1 subunit 2 [K23081]
